A KEGG organism pathway
Organism: Thermaerobacillus caldiproteolyticus (Prokaryotes > Bacteria > Bacilli > Thermaerobacillus)
The steps and any description are KEGG's general ones. This genome's genes are matched to them by orthology.

Reaction sequence 1:
1) D-Galactose <=> alpha-D-Galactose (R10619, EC 5.1.3.3). Catalysed by aldose 1-epimerase: ISX45_05275.
2) alpha-D-Galactose => alpha-D-Galactose 1-phosphate. ATP + alpha-D-Galactose <=> ADP + alpha-D-Galactose 1-phosphate (R01092, EC 2.7.1.6). Catalysed by galactokinase: ISX45_08715.
3) alpha-D-Galactose 1-phosphate + UDP-glucose <=> UDP-alpha-D-galactose + D-Glucose 1-phosphate. UDP-glucose + alpha-D-Galactose 1-phosphate <=> D-Glucose 1-phosphate + UDP-alpha-D-galactose (R00955, EC 2.7.7.12). Catalysed by UDPglucose--hexose-1-phosphate uridylyltransferase: galT (ISX45_08705).
4) UDP-alpha-D-galactose <=> UDP-glucose. UDP-glucose <=> UDP-alpha-D-galactose (R00291, EC 5.1.3.2). Catalysed by UDP-glucose 4-epimerase: galE (ISX45_08710), ISX45_09960.

Further reactions:
  D-Tagatose 6-phosphate <=> D-Tagatose 1,6-bisphosphate. D-Tagatose 6-phosphate + ATP <=> D-Tagatose 1,6-bisphosphate + ADP (R03236, EC 2.7.1.11). Catalysed by 6-phosphofructokinase 1: pfkA (ISX45_11990).
  D-Tagatose 6-phosphate <=> D-Tagatose 1,6-bisphosphate. CTP + D-Tagatose 6-phosphate <=> CDP + D-Tagatose 1,6-bisphosphate (R03237, EC 2.7.1.11). Catalysed by 6-phosphofructokinase 1: pfkA.
  D-Tagatose 6-phosphate <=> D-Tagatose 1,6-bisphosphate. UTP + D-Tagatose 6-phosphate <=> UDP + D-Tagatose 1,6-bisphosphate (R03238, EC 2.7.1.11). Catalysed by 6-phosphofructokinase 1: pfkA.
  D-Tagatose 6-phosphate <=> D-Tagatose 1,6-bisphosphate. ITP + D-Tagatose 6-phosphate <=> IDP + D-Tagatose 1,6-bisphosphate (R03239, EC 2.7.1.11). Catalysed by 6-phosphofructokinase 1: pfkA.
  Galactitol => Galactitol 1-phosphate. Galactitol + Protein N(pi)-phospho-L-histidine <=> Galactitol 1-phosphate + Protein histidine (R05570, EC 2.7.1.200). Catalysed by galactitol PTS system EIIA component: ISX45_04615; galactitol PTS system EIIB component: ISX45_04620; galactitol PTS system EIIC component: ISX45_04625.
  alpha-D-Glucose <=> alpha-D-Glucose 6-phosphate. ATP + alpha-D-Glucose <=> ADP + alpha-D-Glucose 6-phosphate (R01786, EC 2.7.1.2). Catalysed by glucokinase: ISX45_10410.
  alpha-D-Galactosyl-(1->3)-1D-myo-inositol <=> D-Galactose + myo-Inositol. alpha-D-Galactosyl-(1->3)-1D-myo-inositol + H2O <=> myo-Inositol + D-Galactose (R01194, EC 3.2.1.22). Catalysed by alpha-galactosidase: ISX45_08725.
  Raffinose => Sucrose. Raffinose + H2O <=> D-Galactose + Sucrose (R01103, EC 3.2.1.22). Catalysed by alpha-galactosidase: ISX45_08725.
  Sucrose => D-Glucose + D-Fructose. Sucrose + H2O <=> D-Fructose + D-Glucose (R00801, EC 3.2.1.10, 3.2.1.20). Catalysed by oligo-1,6-glucosidase: ISX45_00200, ISX45_15220; alpha-glucosidase: ISX45_00390, ISX45_01220.
  Melibiose => D-Galactose + D-Glucose. Melibiose + H2O <=> D-Galactose + D-Glucose (R01101, EC 3.2.1.22). Catalysed by alpha-galactosidase: ISX45_08725.
  Stachyose => D-Galactose + Raffinose. Stachyose + H2O <=> Raffinose + D-Galactose (R03634, EC 3.2.1.22). Catalysed by alpha-galactosidase: ISX45_08725.
  D-Gal alpha 1->6D-Gal alpha 1->6D-Glucose => Melibiose + D-Galactose. D-Gal alpha 1->6D-Gal alpha 1->6D-Glucose + H2O <=> D-Galactose + Melibiose (R05549, EC 3.2.1.22). Catalysed by alpha-galactosidase: ISX45_08725.
  D-Glucose 1-phosphate <=> UDP-glucose. UTP + D-Glucose 1-phosphate <=> Diphosphate + UDP-glucose (R00289, EC 2.7.7.9). Catalysed by UTP--glucose-1-phosphate uridylyltransferase: ISX45_01700, galU (ISX45_08350), galU (ISX45_14365).
  D-Glucose 1-phosphate <=> alpha-D-Glucose 6-phosphate (R00959, EC 5.4.2.2). Catalysed by phosphoglucomutase: ISX45_00210.
  3-beta-D-Galactosyl-sn-glycerol <=> Glycerol + D-Galactose. 3-beta-D-Galactosyl-sn-glycerol + H2O <=> D-Galactose + Glycerol (R01104, EC 3.2.1.22). Catalysed by alpha-galactosidase: ISX45_08725.
  Epimelibiose <=> D-Mannose + D-Galactose. Epimelibiose + H2O <=> D-Mannose + D-Galactose (R01329, EC 3.2.1.22). Catalysed by alpha-galactosidase: ISX45_08725.
  Melibiitol <=> D-Sorbitol + D-Galactose. Melibiitol + H2O <=> D-Sorbitol + D-Galactose (R02926, EC 3.2.1.22). Catalysed by alpha-galactosidase: ISX45_08725.

This pathway is Galactose metabolism - Thermaerobacillus caldiproteolyticus.
KEGG pathway acai00052
Class: Metabolism > Carbohydrate metabolism

Modules complete in this genome:
  Galactose degradation, Leloir pathway, galactose => alpha-D-glucose-1P (M00632)
  UDP-Gal biosynthesis, Gal => UDP-Gal (M00554)
